2-deoxy-D-ribose 1-phosphate degradation in Mycobacterium bohemicum

Class: Carbohydrate degradation. Proteins placed by automatic annotation (unreviewed entries).

Sub-pathway: D-glyceraldehyde 3-phosphate and acetaldehyde from 2-deoxy-alpha-D-ribose 1-phosphate
Step 2 of 2: deoxyribose-phosphate aldolase (EC 4.1.2.4). Genes: deoC (AWB93_03845, A0A1X1RCG2)
  2-deoxy-D-ribose 5-phosphate = D-glyceraldehyde 3-phosphate + acetaldehyde [RHEA:12821]
